One subsystem of EMBL GEMs Bifidobacterium saguini DSM 23967, a genome-scale metabolic model of Bifidobacterium saguini DSM 23967: 5 reactions and 8 genes.
The model file names no subsystems; reactions are grouped by the subsystem or pathway that their identifiers have in BiGG, VMH, KEGG or MetaCyc, so a group may be only a fragment of its pathway.

1. Glycerate kinase, EC 2.7.1.31
   ATP + (R)-Glycerate => D-Glycerate 2-phosphate + ADP + H+  (cytosol)
   Genes: WP_033891273.1

2. Phosphoglycerate dehydrogenase, EC 1.1.1.95
   3-Phospho-D-glycerate + Nicotinamide adenine dinucleotide => 3-Phosphohydroxypyruvate + H+ + Nicotinamide adenine dinucleotide - reduced  (cytosol)
   Genes: WP_033890028.1 or WP_033890536.1

3. Phosphoserine transaminase, EC 2.6.1.52
   3-Phosphohydroxypyruvate + L-Glutamate => 2-Oxoglutarate + O-Phospho-L-serine  (cytosol)
   Genes: WP_033889844.1

4. Phosphoserine phosphatase (L-serine), EC 3.1.3.3
   H2O + O-Phospho-L-serine => Phosphate + L-Serine  (cytosol)
   Genes: WP_033890213.1 or WP_033891311.1

5. L-serine deaminase, EC 4.3.1.19
   L-Serine => Ammonium + Pyruvate  (cytosol)
   Genes: WP_033889486.1 or WP_033890355.1

Genes: WP_033891273.1, WP_033890028.1, WP_033890536.1, WP_033889844.1, WP_033890213.1, WP_033891311.1, WP_033889486.1, WP_033890355.1

Subsystem: Glycine and Serine Metabolism